MapMan bin: Protein modification > phosphorylation > CAMK protein kinase superfamily > protein kinase (GRIK)
Species: Cucumis sativus
Database: MapMan bin assignment (MapMan store resource 536)
Identifier: 18.4.5.9
Parent bin: Protein modification > phosphorylation > CAMK protein kinase superfamily

Genes assigned to this bin (1):
- csav3_6g013850
